Organism: Pediococcus stilesii. Proteins placed by automatic annotation (unreviewed entries).

Sub-pathway: IMP from 5-formamido-1-(5-phospho-D-ribosyl)imidazole-4-carboxamide
Step 1 of 1: IMP cyclohydrolase (EC 3.5.4.10); phosphoribosylaminoimidazolecarboxamide formyltransferase (EC 2.1.2.3). Genes: purH (IV81_GL001389, A0A0R2KYW8)
  IMP + H2O = 5-formamido-1-(5-phospho-D-ribosyl)imidazole-4-carboxamide [RHEA:18445]
  (6R)-10-formyltetrahydrofolate + 5-amino-1-(5-phospho-beta-D-ribosyl)imidazole-4-carboxamide = 5-formamido-1-(5-phospho-D-ribosyl)imidazole-4-carboxamide + (6S)-5,6,7,8-tetrahydrofolate [RHEA:22192]

Sub-pathway: N(1)-(5-phospho-D-ribosyl)glycinamide from 5-phospho-alpha-D-ribose 1-diphosphate
Step 1 of 2: amidophosphoribosyltransferase (EC 2.4.2.14). Genes: purF (IV81_GL001392, A0A0R2KY16)
  5-phospho-beta-D-ribosylamine + L-glutamate + diphosphate = 5-phospho-alpha-D-ribose 1-diphosphate + L-glutamine + H2O [RHEA:14905]
Step 2 of 2: phosphoribosylamine--glycine ligase (EC 6.3.4.13). Genes: purD (IV81_GL001388, A0A0R2KXY0)
  5-phospho-beta-D-ribosylamine + glycine + ATP = N(1)-(5-phospho-beta-D-ribosyl)glycinamide + ADP + phosphate + H(+) [RHEA:17453]

Sub-pathway: N(2)-formyl-N(1)-(5-phospho-D-ribosyl)glycinamide from N(1)-(5-phospho-D-ribosyl)glycinamide (10-formyl THF route)
Step 1 of 1: phosphoribosylglycinamide formyltransferase 1 (EC 2.1.2.2). Genes: purN (IV81_GL001390, A0A0R2KYG1)
  N(1)-(5-phospho-beta-D-ribosyl)glycinamide + (6R)-10-formyltetrahydrofolate = N(2)-formyl-N(1)-(5-phospho-beta-D-ribosyl)glycinamide + (6S)-5,6,7,8-tetrahydrofolate + H(+) [RHEA:15053]

Sub-pathway: 5-amino-1-(5-phospho-D-ribosyl)imidazole from N(2)-formyl-N(1)-(5-phospho-D-ribosyl)glycinamide
Step 1 of 2: phosphoribosylformylglycinamidine synthase (EC 6.3.5.3). Genes: purS (IV81_GL001395, A0A0R2L3U6), purL (IV81_GL001393, A0A0R2L7B5)
  N(2)-formyl-N(1)-(5-phospho-beta-D-ribosyl)glycinamide + L-glutamine + ATP + H2O = 2-formamido-N(1)-(5-O-phospho-beta-D-ribosyl)acetamidine + L-glutamate + ADP + phosphate + H(+) [RHEA:17129]
Step 1 of 2: phosphoribosylformylglycinamidine synthase (EC 6.3.5.3); glutaminase (EC 3.5.1.2). Genes: purQ (IV81_GL001394, A0A0R2L3K5)
  N(2)-formyl-N(1)-(5-phospho-beta-D-ribosyl)glycinamide + L-glutamine + ATP + H2O = 2-formamido-N(1)-(5-O-phospho-beta-D-ribosyl)acetamidine + L-glutamate + ADP + phosphate + H(+) [RHEA:17129]
  L-glutamine + H2O = L-glutamate + NH4(+) [RHEA:15889]
Step 2 of 2: phosphoribosylformylglycinamidine cyclo-ligase (EC 6.3.3.1). Genes: purM (IV81_GL001391, A0A0R2KYJ9)
  2-formamido-N(1)-(5-O-phospho-beta-D-ribosyl)acetamidine + ATP = 5-amino-1-(5-phospho-beta-D-ribosyl)imidazole + ADP + phosphate + H(+) [RHEA:23032]

Sub-pathway: 5-amino-1-(5-phospho-D-ribosyl)imidazole-4-carboxylate from 5-amino-1-(5-phospho-D-ribosyl)imidazole (N5-CAIR route)
Step 1 of 2: 5-(carboxyamino)imidazole ribonucleotide synthase (EC 6.3.4.18). Genes: purK (IV81_GL001397, A0A0R2KY80)
  5-amino-1-(5-phospho-beta-D-ribosyl)imidazole + hydrogencarbonate + ATP = 5-carboxyamino-1-(5-phospho-D-ribosyl)imidazole + ADP + phosphate + 2 H(+) [RHEA:19317]
Step 2 of 2: 5-(carboxyamino)imidazole ribonucleotide mutase (EC 5.4.99.18). Genes: purE (IV81_GL001398, A0A0R2KY99)
  5-carboxyamino-1-(5-phospho-D-ribosyl)imidazole + H(+) = 5-amino-1-(5-phospho-D-ribosyl)imidazole-4-carboxylate [RHEA:13193]

Sub-pathway: 5-amino-1-(5-phospho-D-ribosyl)imidazole-4-carboxamide from 5-amino-1-(5-phospho-D-ribosyl)imidazole-4-carboxylate
Step 1 of 2: phosphoribosylaminoimidazolesuccinocarboxamide synthase (EC 6.3.2.6). Genes: purC (IV81_GL001396, A0A0R2L6W6)
  5-amino-1-(5-phospho-D-ribosyl)imidazole-4-carboxylate + L-aspartate + ATP = (2S)-2-[5-amino-1-(5-phospho-beta-D-ribosyl)imidazole-4-carboxamido]succinate + ADP + phosphate + 2 H(+) [RHEA:22628]
Step 2 of 2: adenylosuccinate lyase (EC 4.3.2.2). Genes: IV81_GL000641 (A0A0R2L3G5)
  (2S)-2-[5-amino-1-(5-phospho-beta-D-ribosyl)imidazole-4-carboxamido]succinate = 5-amino-1-(5-phospho-beta-D-ribosyl)imidazole-4-carboxamide + fumarate [RHEA:23920]
  N(6)-(1,2-dicarboxyethyl)-AMP = fumarate + AMP [RHEA:16853]

Pathway: IMP biosynthesis via de novo pathway (purine metabolism) in Pediococcus stilesii.
